Organism: Tripterygium wilfordii
Source: MapMan bin assignment (PLAZA 5.0)

Genes assigned to this bin (2):
- TWI09G0083
- TWI53G1180

MapMan bin: Cellular respiration > oxidative phosphorylation > cytochrome c reductase complex > component QCR8
Identifier: 2.4.3.7
Parent bin: Cellular respiration > oxidative phosphorylation > cytochrome c reductase complex
